Pathway: Lysine biosynthesis - Promethearchaeum syntrophicum
KEGG pathway psyt00300
Organism: Promethearchaeum syntrophicum (Prokaryotes > Archaea > Promethearchaeota > Promethearchaeum)
Derived from the reference map by orthology, which does not show that the pathway is active here.
Class: Metabolism > Amino acid metabolism

[Reactions]
- meso-2,6-Diaminoheptanedioate => L-Lysine. meso-2,6-Diaminoheptanedioate <=> L-Lysine + CO2 (R00451, EC 4.1.1.20). Catalysed by diaminopimelate decarboxylase: lysA (DSAG12_00647).
- N-Succinyl-LL-2,6-diaminoheptanedioate => LL-2,6-Diaminoheptanedioate. N-Succinyl-LL-2,6-diaminoheptanedioate + H2O <=> Succinate + LL-2,6-Diaminoheptanedioate (R02734, EC 3.5.1.18). Catalysed by succinyl-diaminopimelate desuccinylase: DSAG12_02473.
- 2,3,4,5-Tetrahydrodipicolinate <=> LL-2,6-Diaminoheptanedioate. LL-2,6-Diaminoheptanedioate + 2-Oxoglutarate <=> 2,3,4,5-Tetrahydrodipicolinate + L-Glutamate + H2O (R07613, EC 2.6.1.83). Catalysed by LL-diaminopimelate aminotransferase: dapL (DSAG12_03432).
- L-Homoserine <=> L-Aspartate 4-semialdehyde. L-Homoserine + NAD+ <=> L-Aspartate 4-semialdehyde + NADH + H+ (R01773, EC 1.1.1.3). Catalysed by homoserine dehydrogenase: DSAG12_01410.
- L-Homoserine <=> L-Aspartate 4-semialdehyde. L-Homoserine + NADP+ <=> L-Aspartate 4-semialdehyde + NADPH + H+ (R01775, EC 1.1.1.3). Catalysed by homoserine dehydrogenase: DSAG12_01410.
